Polypeptide chain elongation in Thermosipho atlanticus DSM 15807

Class: Protein biosynthesis. Proteins placed by automatic annotation (unreviewed entries).

Other members. Genes: efp (SAMN02745199_1449, A0A1M5TR11)
